One subsystem of Gut microbiome atlas model msp_1718, a genome-scale metabolic model of unclassified Blautia (metagenomic species pangenome msp_1718): 3 reactions.
The model file names no subsystems; reactions are grouped by the subsystem or pathway that their identifiers have in BiGG, VMH, KEGG or MetaCyc, so a group may be only a fragment of its pathway.

1. ATP:pyridoxal 5'-phosphotransferase, EC 2.7.1.35
   ATP + Pyridoxal => ADP + Pyridoxal phosphate  (cytosol)

2. O-Phospho-4-hydroxy-L-threonine:2-oxoglutarate aminotransferase, EC 2.6.1.52
   2-Oxoglutarate + 4-(Phosphonooxy)-threonine <=> L-Glutamate + 2-Oxo-3-hydroxy-4-phosphobutanoate  (cytosol)

3. O-Phospho-4-hydroxy-L-threonine phospho-lyase (adding water), EC 4.2.3.1
   H2O + 4-(Phosphonooxy)-threonine => Phosphate + H+ + 4-Hydroxy-L-threonine  (cytosol)

Subsystem: Vitamin B6 metabolism